Glycerol degradation via glycerol kinase pathway in Thermothelomyces thermophilus ATCC 42464

Class: Polyol metabolism. Proteins placed by automatic annotation (unreviewed entries).

Other members. Genes: MYCTH_53508 (G2QHM3)
